Organism: Oropetium thomaeum
Source: OthomaeumCyc enzyme list, placed on PMN pathways by enzyme name (computationally predicted pathway/genome database)

Reaction steps:
1. β-L-arabinopyranose + ATP => β-L-arabinose 1-phosphate + ADP + H+ (EC 2.7.1.46)
   enzyme: arabinose kinase, encoded by Oropetium_20150105_16297, Oropetium_20150105_16298, Oropetium_20150105_14336
2. H+ + β-L-arabinose 1-phosphate + UTP => UDP-β-L-arabinopyranose + diphosphate (EC 2.7.7.37)
   no enzyme is linked to this step in the database

Genes (3): Oropetium_20150105_16297, Oropetium_20150105_16298, Oropetium_20150105_14336

This is the pathway UDP-β-L-arabinose biosynthesis II (from β-L-arabinose)

Identifier: PWY-82
Synonyms: UDP-L-arabinose biosynthesis (salvage pathway)
Pathway class: UDP-sugar Biosynthesis
Evidence in the reference record: experimental
References: PMID 14426659, 10517829, 15326166

Summary (from the reference record of this pathway):
General Information: L-Arabinose, the 4-epimer of D-xylose, is a monosaccharide found primarily in plants. It is mainly present in cell wall polymers such as pectic (rhamnogalacturonan I, rhamnogalacturonan II) and hemicellulosic (xylan, xyloglucan) components, as well as in the glycosyl-moieties of proteins such as arabinogalactan proteins and extensions [PMID 10517829, 10640355]. Although little is known of the incorporation of arabinose into these polymers or the contribution of the arabinosyl-substituents to the functions of the wall polymers, it has been demonstrated that arabinose-containing polymers are derived from UDP-L-arabinose, the activated sugar used by arabinosyltransferases. The formation of UDP-L-arabinose occurs via two routes: a) a salvage pathway leading to the formation of UDP-L-arabinose from free arabinose (this pathway), and b) a de novo synthesis route involving the epimerisation of UDP-D-xylose by a UDP-D-xylose 4-epimerase (UDP-β-L-arabinose biosynthesis I (from UDP-α-D-xylose)). In plants, the primary role of the sugar salvage pathways is presumed to be in the recycling of sugars derived from the turnover of macromolecules such as polysaccharides, galactolipids and proteoglycans, which have sugar components. Key Notes on the Enzymes: Numerous bacterial, fungal, and mammalian sugar kinase genes have been isolated and have led to the identification of three evolutionarily distinct gene families: hexokinase, ribokinase and galactokinase families. In plants, few enzymes of the galactokinase have been described: both galactokinase and arabinokinase activities have been reported in cell-free preparations from seedlings of Phaseolus aureus [PMID 14426659, 165743]; additionally, the Arabidopsis thaliana ARA1 gene encoding an arabinose kinase (its activity was detected in crude extracts) has been cloned. The formation of UDP-L-arabinose at the end of the salvage pathway is achieved by a UDP-L-arabinose pyrophosphorylase. An enzyme with such activity has been purified from pea sprouts. This enzyme (USP for 'UDP-sugar pyrophosphorylase') was shown to have a broad range of monosaccharide substrates [PMID 15326166]. Important Note: In cell wall the majority of arabinose is in a furanose, not pyranose, configuration.
